Clusters of the STRING functional association network
Organism: Rosa chinensis

Leucine-rich repeat 3, and Powdery mildew resistance protein, RPW8 domain: A0A2P6PQP9, A0A2P6RMB3, A0A2P6RNP8, A0A2P6SAA9, A0A2P6SFS2
Leucine-rich repeat 3, and Powdery mildew resistance protein, RPW8 domain: A0A2P6PJR7, A0A2P6PKL3, A0A2P6QUP5, A0A2P6RN59, A0A2P6RN66, A0A2P6RNE1, A0A2P6RUZ6, A0A2P6RYP2, A0A2P6SM69, A0A2P6SMR5
Leucine-rich repeat 3, and Powdery mildew resistance protein, RPW8 domain: A0A2P6PJR7, A0A2P6PKL3, A0A2P6RN66, A0A2P6RNE1, A0A2P6RYP2
Powdery mildew resistance protein, RPW8 domain, and Leucine-rich repeat 3: A0A2P6RDS6, A0A2P6RMG4, A0A2P6RNA5, A0A2P6SMS3, A0A2P6SQI1
Mixed, incl. Powdery mildew resistance protein, RPW8 domain, and Leucine-rich repeat 3: A0A2P6PES4, A0A2P6PJ36, A0A2P6PKF0, A0A2P6RN48, A0A2P6RN92, A0A2P6S846
C-JID domain, and Toll - interleukin 1 - resistance: A0A2P6PE21, A0A2P6PKM4, A0A2P6PN59, A0A2P6PN65, A0A2P6PND4, A0A2P6PNK5, A0A2P6PXC4, A0A2P6Q3G0, A0A2P6Q8Q3, A0A2P6Q8R8, A0A2P6QGF3, A0A2P6QIS9, A0A2P6QP72, A0A2P6R486, A0A2P6R4A1, A0A2P6S740, A0A2P6S741, A0A2P6S788, A0A2P6S967, A0A2P6SAY5
Leucine-rich repeat 3, and C-JID domain: A0A2P6PKM4, A0A2P6PN59, A0A2P6PN65, A0A2P6PXC4, A0A2P6Q3G0, A0A2P6Q8R8, A0A2P6QGF3, A0A2P6QIS9, A0A2P6QP72, A0A2P6R486, A0A2P6R4A1, A0A2P6S740, A0A2P6S788, A0A2P6S967, A0A2P6SAY5
Leucine-rich repeat 3, and C-JID domain: A0A2P6PKM4, A0A2P6Q3G0, A0A2P6QGF3, A0A2P6QP72, A0A2P6R486, A0A2P6R4A1, A0A2P6S740, A0A2P6S788, A0A2P6S967, A0A2P6SAY5
NACHT domain, and C-JID domain: A0A2P6Q3G0, A0A2P6R4A1, A0A2P6S740, A0A2P6S788, A0A2P6SAY5
C-JID domain, and ADP binding: A0A2P6PN59, A0A2P6PN65, A0A2P6PXC4, A0A2P6Q8R8, A0A2P6QIS9
Mixed, incl. Leucine Rich Repeat, and Leucine rich repeat: A0A2P6P9E9, A0A2P6P9I1, A0A2P6P9I5, A0A2P6P9S9, A0A2P6PB23, A0A2P6PCN4, A0A2P6PCN7, A0A2P6PLI4, A0A2P6PMY1, A0A2P6PTK3, A0A2P6PUY9, A0A2P6PVD2, A0A2P6PZS6, A0A2P6Q270, A0A2P6Q4U0, A0A2P6Q654, A0A2P6Q7F1, A0A2P6Q7P9, A0A2P6Q7U5, A0A2P6QBH9, A0A2P6QD19, A0A2P6QHD0, A0A2P6QKA9, A0A2P6QKB4, A0A2P6QN34, A0A2P6QN39, A0A2P6QN52, A0A2P6QN54, A0A2P6QN67, A0A2P6QNA3, A0A2P6QND1, A0A2P6QNF2, A0A2P6QNN7, A0A2P6QQG9, A0A2P6QRC3, A0A2P6QZ15, A0A2P6R3R4, A0A2P6R6Y9, A0A2P6R962, A0A2P6RQR3, A0A2P6RWM5, A0A2P6S1I1, A0A2P6S794, A0A2P6S7N4, A0A2P6SA34, A0A2P6SF68, A0A2P6SFH9, A0A2P6SFJ1, A0A2P6SHE6, A0A2P6SHH3, A0A2P6SHJ9, A0A2P6SL35, A0A2P6SQ69, A0A2P6SQM4, A0A2P6SQM8, A0A2P6SQM9
Mixed, incl. Leucine Rich Repeat, and Leucine rich repeat: A0A2P6P9E9, A0A2P6P9I1, A0A2P6P9I5, A0A2P6P9S9, A0A2P6PB23, A0A2P6PCN4, A0A2P6PCN7, A0A2P6PLI4, A0A2P6PMY1, A0A2P6PTK3, A0A2P6PUY9, A0A2P6PVD2, A0A2P6PZS6, A0A2P6Q270, A0A2P6Q4U0, A0A2P6Q654, A0A2P6Q7F1, A0A2P6Q7U5, A0A2P6QBH9, A0A2P6QD19, A0A2P6QHD0, A0A2P6QKB4, A0A2P6QN34, A0A2P6QN39, A0A2P6QN52, A0A2P6QN54, A0A2P6QN67, A0A2P6QNA3, A0A2P6QND1, A0A2P6QNF2, A0A2P6QNN7, A0A2P6QQG9, A0A2P6QRC3, A0A2P6R3R4, A0A2P6R6Y9, A0A2P6R962, A0A2P6RQR3, A0A2P6RWM5, A0A2P6S1I1, A0A2P6S7N4, A0A2P6SA34, A0A2P6SF68, A0A2P6SFH9, A0A2P6SFJ1, A0A2P6SHE6, A0A2P6SHH3, A0A2P6SHJ9, A0A2P6SQ69, A0A2P6SQM4, A0A2P6SQM8
Mixed, incl. Leucine Rich Repeat, and Leucine rich repeat: A0A2P6P9E9, A0A2P6P9I1, A0A2P6P9I5, A0A2P6PB23, A0A2P6PCN4, A0A2P6PCN7, A0A2P6PLI4, A0A2P6PTK3, A0A2P6PUY9, A0A2P6PZS6, A0A2P6Q270, A0A2P6Q4U0, A0A2P6Q654, A0A2P6Q7F1, A0A2P6Q7U5, A0A2P6QBH9, A0A2P6QD19, A0A2P6QKB4, A0A2P6QN34, A0A2P6QN39, A0A2P6QN54, A0A2P6QN67, A0A2P6QND1, A0A2P6QNF2, A0A2P6QQG9, A0A2P6R6Y9, A0A2P6R962, A0A2P6RQR3, A0A2P6RWM5, A0A2P6S7N4, A0A2P6SA34, A0A2P6SFH9, A0A2P6SFJ1, A0A2P6SHE6, A0A2P6SHJ9, A0A2P6SQ69, A0A2P6SQM4, A0A2P6SQM8
Mixed, incl. Leucine Rich Repeat, and Pollen receptor-like kinase 1-6/SFR4-like: A0A2P6P9E9, A0A2P6P9I1, A0A2P6PB23, A0A2P6PCN4, A0A2P6PCN7, A0A2P6PLI4, A0A2P6PZS6, A0A2P6Q270, A0A2P6Q4U0, A0A2P6Q654, A0A2P6Q7F1, A0A2P6Q7U5, A0A2P6QBH9, A0A2P6QD19, A0A2P6QN34, A0A2P6QN39, A0A2P6QN54, A0A2P6QN67, A0A2P6QND1, A0A2P6QNF2, A0A2P6QQG9, A0A2P6R6Y9, A0A2P6R962, A0A2P6RQR3, A0A2P6RWM5, A0A2P6S7N4, A0A2P6SA34, A0A2P6SFH9, A0A2P6SFJ1, A0A2P6SHE6, A0A2P6SHJ9, A0A2P6SQ69
Mixed, incl. Leucine Rich Repeat, and Leucine rich repeat: A0A2P6P9E9, A0A2P6P9I1, A0A2P6PB23, A0A2P6PCN4, A0A2P6PCN7, A0A2P6Q270, A0A2P6Q4U0, A0A2P6Q654, A0A2P6Q7F1, A0A2P6QN34, A0A2P6QN39, A0A2P6QN54, A0A2P6QN67, A0A2P6QND1, A0A2P6QNF2, A0A2P6QQG9, A0A2P6R6Y9, A0A2P6R962, A0A2P6RQR3, A0A2P6RWM5, A0A2P6S7N4, A0A2P6SFH9, A0A2P6SHE6, A0A2P6SHJ9, A0A2P6SQ69
Mostly uncharacterized, incl. Receptor-like protein RLP12/44/30/35, and Leucine rich repeat 4: A0A2P6P9I1, A0A2P6PB23, A0A2P6PCN4, A0A2P6Q270, A0A2P6Q4U0, A0A2P6Q654, A0A2P6Q7F1, A0A2P6QN34, A0A2P6QN54, A0A2P6QN67, A0A2P6QND1, A0A2P6RQR3, A0A2P6RWM5, A0A2P6SFH9, A0A2P6SHE6, A0A2P6SHJ9, A0A2P6SQ69
Receptor-like protein RLP12/44/30/35, and Serine/threonine-protein kinase: A0A2P6P9I1, A0A2P6Q270, A0A2P6Q4U0, A0A2P6Q654, A0A2P6QN54, A0A2P6QN67, A0A2P6RQR3, A0A2P6RWM5, A0A2P6SHE6, A0A2P6SHJ9
Peptide methionine sulfoxide reductase, and Peptide-methionine (R)-S-oxide reductase activity: A0A2P6PMF1, A0A2P6PNS4, A0A2P6QFH7, A0A2P6REL6, A0A2P6SM12
Mixed, incl. Receptor-like protein RLP12/44/30/35, and Leucine Rich Repeat: A0A2P6P9I1, A0A2P6Q270, A0A2P6Q4U0, A0A2P6Q654, A0A2P6RWM5
Mixed, incl. Pollen receptor-like kinase 1-6/SFR4-like: A0A2P6PLI4, A0A2P6PZS6, A0A2P6Q7U5, A0A2P6QD19, A0A2P6SA34
Mixed, incl. Receptor serine/threonine kinase binding, and Detection of hormone stimulus: A0A2P6P9I5, A0A2P6PTK3, A0A2P6PUY9, A0A2P6QKB4, A0A2P6SQM4
Mixed, incl. Defense response to nematode, and Tyrosine-protein kinase: A0A2P6P9S9, A0A2P6PMY1, A0A2P6QHD0, A0A2P6QNA3, A0A2P6QNN7, A0A2P6QRC3, A0A2P6S1I1, A0A2P6SHH3
Mixed, incl. Leucine Rich Repeat, and Early endosome membrane: A0A2P6Q7P9, A0A2P6QKA9, A0A2P6QZ15, A0A2P6S794, A0A2P6SL35, A0A2P6SQM9
Mixed, incl. Leucine Rich repeats (2 copies), and Receptor-like protein RLP12/44/30/35: A0A2P6PVD9, A0A2P6Q4U3, A0A2P6Q7T4, A0A2P6QNK1, A0A2P6R960
Mixed, incl. Pollen receptor-like kinase 1-6/SFR4-like, and Receptor-like protein 23-like: A0A2P6QNE4, A0A2P6RCR7, A0A2P6SH85, A0A2P6SH97, A0A2P6SQA7
Leucine Rich Repeat: A0A2P6QCK3, A0A2P6QKB6, A0A2P6QT51, A0A2P6SGQ0, A0A2P6SH13
Defense response to nematode, and Leucine Rich Repeat: A0A2P6QRB4, A0A2P6R3A3, A0A2P6RQR4, A0A2P6S7L4, A0A2P6SH29
Leucine Rich Repeat: A0A2P6PVC9, A0A2P6Q7D6, A0A2P6QNC6, A0A2P6QV73, A0A2P6RQN8
Mixed, incl. Leucine Rich repeats (2 copies), and Malectin-like domain: A0A2P6PAY5, A0A2P6QBH1, A0A2P6QMS3, A0A2P6QN50, A0A2P6QN73, A0A2P6QNL6, A0A2P6QQA9, A0A2P6SQK4
Brassinosteroid receptor BRI1, island domain, and Leucine Rich repeat: A0A2P6Q4S2, A0A2P6Q7S8, A0A2P6QL58, A0A2P6QN85, A0A2P6SH35
Mixed, incl. Receptor-like protein RLP12/44/30/35, and Leucine Rich repeat: A0A2P6P8E4, A0A2P6P9C3, A0A2P6P9E3, A0A2P6P9G0, A0A2P6PB22, A0A2P6PHP0, A0A2P6PHS1, A0A2P6PHS9, A0A2P6PLL5, A0A2P6PLZ0, A0A2P6PUZ3, A0A2P6Q646, A0A2P6Q7N4, A0A2P6Q9P3, A0A2P6Q9Q8, A0A2P6QCG2, A0A2P6QCK1, A0A2P6QDC3, A0A2P6QJX5, A0A2P6QKB5, A0A2P6QN80, A0A2P6QN98, A0A2P6QNA5, A0A2P6QNJ3, A0A2P6QNL4, A0A2P6QNM5, A0A2P6QQL8, A0A2P6QT22, A0A2P6QTS8, A0A2P6QTV7, A0A2P6R4S6, A0A2P6R969, A0A2P6RD23, A0A2P6RD26, A0A2P6RD34, A0A2P6RD66, A0A2P6RET8, A0A2P6RGI3, A0A2P6RK00, A0A2P6RRW3, A0A2P6RRY6, A0A2P6RU41, A0A2P6S140, A0A2P6SA18, A0A2P6SFE0, A0A2P6SGN1, A0A2P6SGS2, A0A2P6SGT5, A0A2P6SGZ8, A0A2P6SH95, A0A2P6SHC6, A0A2P6SHE7, A0A2P6SHJ2, A0A2P6SHK2, A0A2P6SHK6, A0A2P6SHX6, A0A2P6SQ65, A0A2P6SQ74, A0A2P6SQI7
Mixed, incl. Receptor-like protein RLP12/44/30/35, and Leucine Rich repeat: A0A2P6P9C3, A0A2P6P9E3, A0A2P6P9G0, A0A2P6PB22, A0A2P6PHP0, A0A2P6PHS1, A0A2P6PHS9, A0A2P6PLL5, A0A2P6PLZ0, A0A2P6PUZ3, A0A2P6Q646, A0A2P6Q7N4, A0A2P6Q9P3, A0A2P6Q9Q8, A0A2P6QCG2, A0A2P6QCK1, A0A2P6QJX5, A0A2P6QKB5, A0A2P6QN80, A0A2P6QN98, A0A2P6QNA5, A0A2P6QNJ3, A0A2P6QNM5, A0A2P6QQL8, A0A2P6QTV7, A0A2P6R4S6, A0A2P6R969, A0A2P6RD23, A0A2P6RD26, A0A2P6RET8, A0A2P6RGI3, A0A2P6RK00, A0A2P6RRW3, A0A2P6RU41, A0A2P6S140, A0A2P6SA18, A0A2P6SFE0, A0A2P6SGN1, A0A2P6SGS2, A0A2P6SGT5, A0A2P6SGZ8, A0A2P6SH95, A0A2P6SHC6, A0A2P6SHE7, A0A2P6SHK2, A0A2P6SHK6, A0A2P6SHX6, A0A2P6SQ65, A0A2P6SQ74, A0A2P6SQI7
Mixed, incl. Leucine Rich repeat, and Receptor-like protein RLP12/44/30/35: A0A2P6P9C3, A0A2P6P9E3, A0A2P6PB22, A0A2P6PHP0, A0A2P6PHS1, A0A2P6PHS9, A0A2P6PLZ0, A0A2P6PUZ3, A0A2P6Q646, A0A2P6Q7N4, A0A2P6Q9P3, A0A2P6Q9Q8, A0A2P6QCG2, A0A2P6QCK1, A0A2P6QJX5, A0A2P6QKB5, A0A2P6QN80, A0A2P6QN98, A0A2P6QNA5, A0A2P6QNJ3, A0A2P6QNM5, A0A2P6QQL8, A0A2P6R4S6, A0A2P6RD23, A0A2P6RD26, A0A2P6RET8, A0A2P6RGI3, A0A2P6RK00, A0A2P6RRW3, A0A2P6RU41, A0A2P6S140, A0A2P6SA18, A0A2P6SFE0, A0A2P6SGN1, A0A2P6SGT5, A0A2P6SGZ8, A0A2P6SHC6, A0A2P6SHE7, A0A2P6SHK6, A0A2P6SHX6, A0A2P6SQ65, A0A2P6SQ74, A0A2P6SQI7
Mixed, incl. Receptor-like protein RLP12/44/30/35, and Leucine Rich repeat: A0A2P6P9C3, A0A2P6P9E3, A0A2P6PHP0, A0A2P6PHS1, A0A2P6PLZ0, A0A2P6PUZ3, A0A2P6Q646, A0A2P6Q7N4, A0A2P6Q9P3, A0A2P6Q9Q8, A0A2P6QCG2, A0A2P6QCK1, A0A2P6QJX5, A0A2P6QKB5, A0A2P6QN80, A0A2P6QN98, A0A2P6QNJ3, A0A2P6QNM5, A0A2P6R4S6, A0A2P6RD23, A0A2P6RD26, A0A2P6RET8, A0A2P6RGI3, A0A2P6RK00, A0A2P6RRW3, A0A2P6S140, A0A2P6SA18, A0A2P6SFE0, A0A2P6SGT5, A0A2P6SGZ8, A0A2P6SHC6, A0A2P6SHE7, A0A2P6SHK6, A0A2P6SHX6, A0A2P6SQ65, A0A2P6SQ74, A0A2P6SQI7
Mixed, incl. Receptor-like protein RLP12/44/30/35, and Leucine rich repeat: A0A2P6P9E3, A0A2P6PHP0, A0A2P6Q646, A0A2P6Q7N4, A0A2P6Q9P3, A0A2P6Q9Q8, A0A2P6QCG2, A0A2P6QKB5, A0A2P6QN80, A0A2P6QN98, A0A2P6QNM5, A0A2P6RET8, A0A2P6RGI3, A0A2P6RRW3, A0A2P6SA18, A0A2P6SFE0, A0A2P6SGZ8, A0A2P6SHE7, A0A2P6SHX6, A0A2P6SQ74, A0A2P6SQI7
Mixed, incl. Receptor-like protein RLP12/44/30/35, and Receptor serine/threonine kinase binding: A0A2P6PHP0, A0A2P6Q646, A0A2P6Q7N4, A0A2P6Q9Q8, A0A2P6QKB5, A0A2P6QN80, A0A2P6QN98, A0A2P6RET8, A0A2P6RGI3, A0A2P6RRW3, A0A2P6SFE0, A0A2P6SHE7, A0A2P6SHX6, A0A2P6SQ74
Mixed, incl. Receptor-like protein RLP12/44/30/35, and Receptor serine/threonine kinase binding: A0A2P6Q7N4, A0A2P6QKB5, A0A2P6QN98, A0A2P6RRW3, A0A2P6SHX6
Mixed, incl. Receptor-like protein RLP12/44/30/35, and Detection of hormone stimulus: A0A2P6PHP0, A0A2P6Q646, A0A2P6Q9Q8, A0A2P6RET8, A0A2P6SFE0
Mixed, incl. Tyrosine-protein kinase, and Receptor-like protein 23-like: A0A2P6P9E3, A0A2P6Q9P3, A0A2P6QNM5, A0A2P6SA18, A0A2P6SGZ8
Mixed, incl. cGMP metabolic process, and Leucine Rich repeat: A0A2P6P9C3, A0A2P6PLZ0, A0A2P6PUZ3, A0A2P6QJX5, A0A2P6QNJ3, A0A2P6R4S6, A0A2P6RD23, A0A2P6RK00, A0A2P6SGT5, A0A2P6SHC6, A0A2P6SHK6, A0A2P6SQ65
